Polypeptide chain elongation in Kangiella geojedonensis

Class: Protein biosynthesis. Proteins placed by automatic annotation (unreviewed entries).

Other members. Genes: efp (TQ33_0535, A0A0F6TQ53)
